MapMan bin: Protein biosynthesis > ribosome biogenesis > large ribosomal subunit (LSU) > LSU processome > pre-60S ribosomal subunit nuclear export > export factor *(NMD3)
Species: Solanum tuberosum
Database: MapMan bin assignment (Mercator4 v7, UniTato)
Identifier: 17.1.2.2.2.5
Parent bin: Protein biosynthesis > ribosome biogenesis > large ribosomal subunit (LSU) > LSU processome > pre-60S ribosomal subunit nuclear export

Genes assigned to this bin (2):
- Soltu.DM.06G014810
- Soltu.DM.11G001250
